Pyrimidine salvage in Cognaticolwellia beringensis NB097-1

Genome GCF_002076895.1 (Gammaproteobacteria); 8 of 11 orthologous groups present.

- Cdd, Cytidine deaminase (COG0295; EC 3.5.4.5): B5D82_RS18255 (WP_094122897.1, 139 aa)
  (1) cytidine + H2O + H(+) = uridine + NH4(+). (2) 2'-deoxycytidine + H2O + H(+) = 2'-deoxyuridine + NH4(+)
- SsnA, Cytosine deaminase (COG0402; EC 3.5.4.1): B5D82_RS07155 (WP_081150292.1, 454 aa), B5D82_RS18825 (WP_081153886.1, 428 aa)
  cytosine + H2O + H(+) = uracil + NH4(+)
- Upp, Uracil phosphoribosyltransferase (COG0035; EC 2.4.2.9): B5D82_RS03035 (WP_081149152.1, 208 aa)
  UMP + diphosphate = 5-phospho-alpha-D-ribose 1-diphosphate + uracil
- Udk, Uridine kinase (COG0572; EC 2.7.1.48): B5D82_RS18230 (WP_081153701.1, 214 aa)
  (1) uridine + ATP = UMP + ADP + H(+). (2) cytidine + ATP = CMP + ADP + H(+)
- DeoA, Thymidine phosphorylase (COG0213; EC 2.4.2.4): B5D82_RS17445 (WP_081153348.1, 509 aa), B5D82_RS18250 (WP_081153709.1, 438 aa)
  thymidine + phosphate = 2-deoxy-alpha-D-ribose 1-phosphate + thymine
- NrdB, Ribonucleotide reductase beta subunit (COG0208; EC 1.17.4.1): B5D82_RS16820 (WP_081153160.1, 376 aa)
  a 2'-deoxyribonucleoside 5'-diphosphate + [thioredoxin]-disulfide + H2O = a ribonucleoside 5'-diphosphate + [thioredoxin]-dithiol
- NrdA, Ribonucleotide reductase alpha subunit (COG0209; EC 1.17.4.1): B5D82_RS16825 (WP_081153162.1, 756 aa)
  a 2'-deoxyribonucleoside 5'-diphosphate + [thioredoxin]-disulfide + H2O = a ribonucleoside 5'-diphosphate + [thioredoxin]-dithiol
- Tdk, Thymidine kinase (COG1435; EC 2.7.1.21): B5D82_RS18245 (WP_081153707.1, 192 aa)
  thymidine + ATP = dTMP + ADP + H(+)
Not found in this genome: PyrR (COG2065), Udp (COG2820), URH1 (COG1957)
